Protoheme biosynthesis in Congregibacter litoralis KT71

Class: Porphyrin-containing compound metabolism. Proteins placed by automatic annotation (unreviewed entries).

Sub-pathway: protoheme from protoporphyrin-IX
Step 1 of 1: protoporphyrin ferrochelatase (EC 4.98.1.1); coproporphyrin ferrochelatase (EC 4.99.1.9). Genes: hemH (KT71_00885, A4A641)
  heme b + 2 H(+) = protoporphyrin IX + Fe(2+) [RHEA:22584]
  Fe-coproporphyrin III + 2 H(+) = coproporphyrin III + Fe(2+) [RHEA:49572]

Not placed at a step:
Other members. Genes: KT71_07104 (A4A9G0)
